Streptomycin biosynthesis - Microbacterium sp. No. 7
KEGG pathway mio00521
Organism: Microbacterium sp. No. 7 (Prokaryotes > Bacteria > Actinomycetota > Microbacterium)
Derived from the reference map by orthology, which does not show that the pathway is active here.
Class: Metabolism > Biosynthesis of other secondary metabolites

Streptomycin is an aminocyclitol-aminoglycoside antibiotic produced by Streptomyces griseus. Streptomycin consists of aminocyclitol (streptidine), 6-deoxyhexose (streptose), and N-methyl-L-glucosamine moieties, which are formed by independent biosynthetic pathways. All of the moieties are derived from D-glucose. The streptidine moiety is synthesized via myo-inositol, which is then oxidized at C-1 and transaminated to give scyllo-inosamine. After phosphorylation, the compound is transamidinated by arginine. The same procedure is repeated at the C-3 position. The streptose moiety is made from D-glucose via a dTDP-glucose pathway. The exact biosynthetic route for the N-methyl-L-glucosamine moiety is unknown, though the biosynthetic gene cluster have been proposed.

dTDP-L-Rha biosynthesis, Glc-1P => dTDP-L-Rha (module M00793, complete in this genome):
1. D-Glucose 1-phosphate => dTDP-glucose. dTTP + D-Glucose 1-phosphate <=> Diphosphate + dTDP-glucose (R02328, EC 2.7.7.24). Catalysed by glucose-1-phosphate thymidylyltransferase: AOA12_03750.
2. dTDP-glucose => dTDP-4-oxo-6-deoxy-D-glucose. dTDP-glucose <=> dTDP-4-oxo-6-deoxy-D-glucose + H2O (R06513, EC 4.2.1.46). Catalysed by dTDP-glucose 4,6-dehydratase: AOA12_03745.
3. dTDP-4-oxo-6-deoxy-D-glucose <=> dTDP-4-dehydro-beta-L-rhamnose (R06514, EC 5.1.3.13). Catalysed by dTDP-4-dehydrorhamnose 3,5-epimerase/reductase: AOA12_03730.
4. dTDP-4-dehydro-beta-L-rhamnose => dTDP-L-rhamnose. dTDP-L-rhamnose + NADP+ <=> dTDP-4-dehydro-beta-L-rhamnose + NADPH + H+ (R02777, EC 1.1.1.133). Catalysed by dTDP-4-dehydrorhamnose 3,5-epimerase/reductase: AOA12_03730.

Further reactions:
- D-Glucose 1-phosphate <=> D-Glucose 6-phosphate (R08639, EC 5.4.2.2). Catalysed by phosphoglucomutase: AOA12_02975.
- 1D-myo-Inositol 3-phosphate => myo-Inositol. 1D-myo-Inositol 3-phosphate + H2O <=> myo-Inositol + Orthophosphate (R01187, EC 3.1.3.25). Catalysed by myo-inositol-1(or 4)-monophosphatase: AOA12_16755.
- myo-Inositol => 2,4,6/3,5-Pentahydroxycyclohexanone. myo-Inositol + NAD+ <=> 2,4,6/3,5-Pentahydroxycyclohexanone + NADH + H+ (R01183, EC 1.1.1.18). Catalysed by myo-inositol 2-dehydrogenase / D-chiro-inositol 1-dehydrogenase: AOA12_18390.
- D-Glucose => D-Glucose 6-phosphate. ATP + D-Glucose <=> ADP + D-Glucose 6-phosphate (R00299, EC 2.7.1.2). Catalysed by glucokinase: AOA12_18735; glucokinase: AOA12_04440.

Modules complete in this genome:
- dTDP-L-Rha biosynthesis, Glc-1P => dTDP-L-Rha (M00793)
